Organism: Thermotomaculum hydrothermale AC55, genome GCF_016592575.1 (Acidobacteriota); 12 of 21 orthologous groups of one pathway present.

- TufA, Translation elongation factor EF-Tu, a GTPase (COG0050): TTHT_RS06840 (WP_201327234.1, 400 aa)
- Pth, Peptidyl-tRNA hydrolase (COG0193; EC 3.1.1.29): TTHT_RS03175 (WP_201328594.1, 190 aa)
- PrfA, Protein chain release factor RF1 (COG0216): TTHT_RS02815 (WP_201328523.1, 356 aa)
- Efp, Translation elongation factor P (EF-P)/translation initiation factor 5A (eIF-5A) (COG0231): TTHT_RS01080 (WP_201328193.1, 186 aa)
- Tsf, Translation elongation factor EF-Ts (COG0264): TTHT_RS06410 (WP_201327151.1, 198 aa)
- InfC, Translation initiation factor IF-3 (COG0290): TTHT_RS00550 (WP_236578194.1, 199 aa)
- InfA, Translation initiation factor IF-1 (COG0361): TTHT_RS06720 (WP_201327210.1, 73 aa)
- FusA, Translation elongation factor EF-G, a GTPase (COG0480): TTHT_RS00390 (WP_201328064.1, 693 aa), TTHT_RS06845 (WP_201327235.1, 689 aa)
- InfB, Translation initiation factor IF-2, a GTPase (COG0532): TTHT_RS10330 (WP_269089412.1, 583 aa)
- GCD2, Translation initiation factor 2B subunit, eIF-2B alpha/beta/delta family (COG1184): TTHT_RS08230 (WP_201327494.1, 253 aa)
- PrfB, Protein chain release factor PrfB (COG1186): TTHT_RS01240 (WP_201329001.1, 349 aa)
- SelB, Selenocysteine-specific translation elongation factor SelB (COG3276): TTHT_RS07685 (WP_201327389.1, 620 aa)
Not found in this genome: SUI1 (COG0023), SUI2 (COG1093), eRF1 (COG1503), GCD7 (COG1601), TIF6 (COG1976), EFB1 (COG2092), PrfC (COG4108), TEF1 (COG5256), GCD11 (COG5257)

Pathway or system: Translation factors.
